Post NMDA receptor activation events

Organism: Gallus gallus
Source: Reactome R-GGA-438064

Inferred computationally, by protein orthology, from the curated human pathway; names of forms and residue numbers follow that pathway's proteins.

Parent pathway: Activation of NMDA receptors and postsynaptic events
Sub-pathways:
- CREB1 phosphorylation through the activation of Adenylate Cyclase
- CREB1 phosphorylation through NMDA receptor-mediated activation of RAS signaling

PMID: 22325859, 18616423

Members (sub-pathways included) (10): PRKACB, PRKAR1A, PRKAR1B, PRKAR2A, PRKAR2B, RCJMB04_15e18, RPS6KA1, RPS6KA2, RPS6KA3, RPS6KA6